Pathway: Nitrogen metabolism - Rahnella bonaserana
KEGG pathway rbon00910
Organism: Rahnella bonaserana (Prokaryotes > Bacteria > Enterobacteria > Rahnella)
The steps and any description are KEGG's general ones. This genome's genes are matched to them by orthology.
Class: Metabolism > Energy metabolism

The biological process of the nitrogen cycle is a complex interplay among different microorganisms catalyzing different reactions, where nitrogen is found in various oxidation states ranging from +5 in nitrate to -3 in ammonia. The core nitrogen cycle involves four reduction pathways and two oxidation pathways. Nitrogen fixation is the process of reducing atmospheric molecular nitrogen to ammonia, a biologically useful reduced form incorporated into amino acids and other vital compounds. The ability of fixing atmospheric nitrogen by the nitrogenase enzyme complex is present in restricted prokaryotes (diazotrophs). The other reduction pathways are assimilatory nitrate reduction and dissimilatory nitrate reduction both for conversion to ammonia, and denitrification. Denitrification is a respiration in which nitrate or nitrite is reduced as a terminal electron acceptor under low oxygen or anoxic conditions, producing gaseous nitrogen compounds (N2, NO and N2O) to the atmosphere. The two oxidation pathways are nitrification and anaerobic ammonium oxidation (anammox). Nitrification is the oxidation of ammonia (NH3) with oxygen into nitrite followed by the oxidation of nitrite into nitrate. The first step is performed by ammonia-oxidizing microorganisms (e.g., Nitrosomonas and Nitrosococcus) and the second step by nitrite-oxidizing microorganisms (e.g., Nitrobacter). Anammox is a biochemical process of oxidizing ammonium (NH4+) into dinitrogen gas (N2) using nitrite as an electron acceptor. It occurs in the anammoxosome, a membrane bound compartment inside the cytoplasm, of anammox bacteria (e.g., Planctomycetes).

## Reactions
  Nitrite => Ammonia. Ammonia + 3 NAD+ + 2 H2O <=> Nitrite + 3 NADH + 3 H+ (R00787, EC 1.7.1.15). Catalysed by nitrite reductase (NADH) large subunit: nirB (QNM34_01285); nitrite reductase (NADH) small subunit: nirD (QNM34_01280).
  Carbamoyl phosphate => Carbamate. ATP + Carbamate <=> ADP + Carbamoyl phosphate (R01395, EC 2.7.2.2). Catalysed by carbamate kinase: arcC (QNM34_19865).
  Ammonia => L-Glutamine. ATP + L-Glutamate + Ammonia <=> ADP + Orthophosphate + L-Glutamine (R00253, EC 6.3.1.2). Catalysed by glutamine synthetase: glnA (QNM34_22290).
  L-Glutamate <=> Ammonia. L-Glutamate + NADP+ + H2O <=> 2-Oxoglutarate + Ammonia + NADPH + H+ (R00248, EC 1.4.1.13, 1.4.1.4). Catalysed by glutamate dehydrogenase (NADP+): gdhA (QNM34_02665); glutamate synthase (NADPH) large chain: gltB (QNM34_20105); glutamate synthase (NADPH) small chain: QNM34_20110.
  L-Glutamine => L-Glutamate. 2 L-Glutamate + NADP+ <=> L-Glutamine + 2-Oxoglutarate + NADPH + H+ (R00114, EC 1.4.1.13). Catalysed by glutamate synthase (NADPH) large chain: gltB; glutamate synthase (NADPH) small chain: QNM34_20110.
  CO2 => HCO3-. HCO3- + H+ <=> CO2 + H2O (R10092, EC 4.2.1.1). Catalysed by carbonic anhydrase: QNM34_00660, can (QNM34_18695); carbonic anhydrase: QNM34_20460.
  Hydroxylamine => Ammonia. Ammonia + NAD+ + H2O <=> Hydroxylamine + NADH + H+ (R00143, EC 1.7.99.1). Catalysed by hydroxylamine reductase: hcp (QNM34_07370).

## Other genes on the map
  QNM34_10995: NarK family nitrate/nitrite MFS transporter [K02575]
